Gluconeogenesis in Bryocella elongata

Class: Carbohydrate biosynthesis. Proteins placed by automatic annotation (unreviewed entries).

Member: phosphoenolpyruvate carboxykinase (GTP) (EC 4.1.1.32). Genes: pckG (SAMN05421819_3263, A0A1H6AP19)
  oxaloacetate + GTP = phosphoenolpyruvate + GDP + CO2 [RHEA:10388]
Member: glucose-6-phosphate isomerase (EC 5.3.1.9). Genes: pgi (SAMN05421819_2761, A0A1H5ZM25)
  alpha-D-glucose 6-phosphate = beta-D-fructose 6-phosphate [RHEA:11816]
Member: triose-phosphate isomerase (EC 5.3.1.1). Genes: tpiA (SAMN05421819_0402, A0A1H5SYD8)
  D-glyceraldehyde 3-phosphate = dihydroxyacetone phosphate [RHEA:18585]
